XMP biosynthesis via de novo pathway in Senegalia massiliensis

Class: Purine metabolism. Proteins placed by automatic annotation (unreviewed entries).

Sub-pathway: XMP from IMP
Step 1 of 1: IMP dehydrogenase (EC 1.1.1.205). Genes: guaB (D3Z33_10600, A0A845QWK4)
  IMP + NAD(+) + H2O = XMP + NADH + H(+) [RHEA:11708]
